Organism: Lactuca sativa
Source: MapMan bin assignment (PLAZA 5.0)

Pseudouridine synthase component Nap57/CBF5 (2):
Lsat_1_v5_gn_4_170400 Lsat_1_v5_gn_2_87640

Core component Gar1 (2):
Lsat_1_v5_gn_8_145841, Lsat_1_v5_gn_8_24760

Core component Nop10 (2):
Lsat_1_v5_gn_5_182900, Lsat_1_v5_gn_9_10421

Non-core component Nhp2/Naf1 (1):
Lsat_1_v5_gn_4_68860

MapMan bin: Protein biosynthesis > ribosome biogenesis > rRNA biosynthesis > post-transcriptional rRNA modification > pseudouridylation > H/ACA small nucleolar ribonucleoprotein (snoRNP) rRNA pseudouridylation complex
Identifier: 17.1.1.2.2.1
Parent bin: Protein biosynthesis > ribosome biogenesis > rRNA biosynthesis > post-transcriptional rRNA modification > pseudouridylation
Child terms with annotated genes: Protein biosynthesis > ribosome biogenesis > rRNA biosynthesis > post-transcriptional rRNA modification > pseudouridylation > H/ACA small nucleolar ribonucleoprotein (snoRNP) rRNA pseudouridylation complex > pseudouridine synthase component Nap57/CBF5 (2); Protein biosynthesis > ribosome biogenesis > rRNA biosynthesis > post-transcriptional rRNA modification > pseudouridylation > H/ACA small nucleolar ribonucleoprotein (snoRNP) rRNA pseudouridylation complex > core component Gar1 (2); Protein biosynthesis > ribosome biogenesis > rRNA biosynthesis > post-transcriptional rRNA modification > pseudouridylation > H/ACA small nucleolar ribonucleoprotein (snoRNP) rRNA pseudouridylation complex > core component Nop10 (2); Protein biosynthesis > ribosome biogenesis > rRNA biosynthesis > post-transcriptional rRNA modification > pseudouridylation > H/ACA small nucleolar ribonucleoprotein (snoRNP) rRNA pseudouridylation complex > non-core component Nhp2/Naf1 (1)
